Glycolysis in Neomoorella glycerini

Class: Carbohydrate degradation. Proteins placed by automatic annotation (unreviewed entries).

Sub-pathway: D-glyceraldehyde 3-phosphate and glycerone phosphate from D-glucose
Step 2 of 4: glucose-6-phosphate isomerase (EC 5.3.1.9). Genes: pgiA (MGLY_17670, A0A6I5ZQY2)
  alpha-D-glucose 6-phosphate = beta-D-fructose 6-phosphate [RHEA:11816]
Step 3 of 4: diphosphate--fructose-6-phosphate 1-phosphotransferase (EC 2.7.1.90). Genes: pfp_2 (MGLY_30170, A0A6I5ZVD0)
  beta-D-fructose 6-phosphate + diphosphate = beta-D-fructose 1,6-bisphosphate + phosphate + H(+) [RHEA:13613]
Step 3 of 4: 6-phosphofructokinase (EC 2.7.1.11). Genes: pfkA (MGLY_02850, A0A6I5ZM68), pfp_1 (MGLY_01500, A0A6I5ZMP9)
  beta-D-fructose 6-phosphate + ATP = beta-D-fructose 1,6-bisphosphate + ADP + H(+) [RHEA:16109]

Sub-pathway: D-glyceraldehyde 3-phosphate from glycerone phosphate
Step 1 of 1: triose-phosphate isomerase (EC 5.3.1.1). Genes: tpiA (MGLY_16040, A0A6I5ZR80)
  D-glyceraldehyde 3-phosphate = dihydroxyacetone phosphate [RHEA:18585]

Sub-pathway: pyruvate from D-glyceraldehyde 3-phosphate
Step 2 of 5: phosphoglycerate kinase (EC 2.7.2.3). Genes: pgk (MGLY_16030, A0A6I5ZRP5)
  (2R)-3-phosphoglycerate + ATP = (2R)-3-phospho-glyceroyl phosphate + ADP [RHEA:14801]
Step 3 of 5: phosphoglycerate mutase (2,3-diphosphoglycerate-dependent) (EC 5.4.2.11); phosphoglycerate mutase (2,3-diphosphoglycerate-independent) (EC 5.4.2.12). Genes: gpmI (MGLY_16050, A0A6I5ZRD6)
  (2R)-2-phosphoglycerate = (2R)-3-phosphoglycerate [RHEA:15901]
Step 4 of 5: phosphopyruvate hydratase (EC 4.2.1.11). Genes: eno (MGLY_16060, A0A6I5ZQW0)
  (2R)-2-phosphoglycerate = phosphoenolpyruvate + H2O [RHEA:10164]
Step 5 of 5: pyruvate kinase (EC 2.7.1.40). Genes: pyk (MGLY_02840, A0A6I5ZM49)
  pyruvate + ATP = phosphoenolpyruvate + ADP + H(+) [RHEA:18157]
